Organism: Galemys pyrenaicus. Proteins placed by automatic annotation (unreviewed entries).

Sub-pathway: malonyl-CoA from acetyl-CoA
Step 1 of 1: acetyl-CoA carboxylase (EC 6.4.1.2). Genes: J0S82_004174 (A0A8J6AF26), J0S82_017612 (A0A8J6BA16)
  hydrogencarbonate + acetyl-CoA + ATP = malonyl-CoA + ADP + phosphate + H(+) [RHEA:11308]

Pathway: malonyl-CoA biosynthesis (lipid metabolism) in Galemys pyrenaicus.
